One subsystem of EMBL GEMs Segniliparus rotundus DSM 44985, a genome-scale metabolic model of Segniliparus rotundus DSM 44985: 85 reactions and 19 genes.
The model file names no subsystems; reactions are grouped by the subsystem or pathway that their identifiers have in BiGG, VMH, KEGG or MetaCyc, so a group may be only a fragment of its pathway.

1. Lysophospholipase L2 (2-acylglycerophosphotidate, n-C12:0), EC 3.1.1.5
   2-dodecanoyl-sn-glycerol 3-phosphate + H2O -> Dodecanoate (n-C12:0) + Glycerol 3-phosphate + 2 H+  (cytosol)
   Genes: WP_013137357.1

2. 2-acyl-glycerophospho-ethanolamine acyltransferase (n-C12:0)
   2-Acyl-sn-glycero-3-phosphoethanolamine (n-C12:0) + ATP + Dodecanoate (n-C12:0) -> AMP + Phosphatidylethanolamine (didodecanoyl, n-C12:0) + Diphosphate  (cytosol)
   Genes: WP_013137040.1

3. 2-acyl-glycerophospho-glycerol acyltransferase (n-C12:0)
   2-Acyl-sn-glycero-3-phosphoglycerol (n-C12:0) + ATP + Dodecanoate (n-C12:0) -> AMP + Phosphatidylglycerol (didodecanoyl, n-C12:0) + Diphosphate  (cytosol)
   Genes: WP_013137040.1

4. Glycerol-3-phosphate acyltransferase (C12:0), EC 2.3.1.15
   Dodecanoyl-ACP (n-C12:0ACP) + Glycerol 3-phosphate -> 1-dodecanoyl-sn-glycerol 3-phosphate + Acyl carrier protein  (cytosol)

5. 1-tetradecanoyl-sn-glycerol 3-phosphate O-acyltransferase (n-C12:0), EC 2.3.1.51
   1-dodecanoyl-sn-glycerol 3-phosphate + Dodecanoyl-ACP (n-C12:0ACP) -> Acyl carrier protein + 1,2-didodecanoyl-sn-glycerol 3-phosphate  (cytosol)
   Genes: WP_013138485.1

6. Phosphatidate phosphatase (n-C12:0)
   H2O + 1,2-didodecanoyl-sn-glycerol 3-phosphate -> 1,2-Diacyl-sn-glycerol (didodecanoyl, n-C12:0) + Phosphate  (cytosol)

7. Diacylglycerol kinase (n-C12:0)
   1,2-Diacyl-sn-glycerol (didodecanoyl, n-C12:0) + ATP -> ADP + H+ + 1,2-didodecanoyl-sn-glycerol 3-phosphate  (cytosol)
   Genes: WP_041407509.1

8. Glycerol-3-phosphate acyltransferase (C14:0), EC 2.3.1.15
   Glycerol 3-phosphate + Myristoyl-ACP (n-C14:0ACP) -> 1-tetradecanoyl-sn-glycerol 3-phosphate + Acyl carrier protein  (cytosol)

9. 1-tetradecanoyl-sn-glycerol 3-phosphate O-acyltransferase (n-C14:0), EC 2.3.1.51
   1-tetradecanoyl-sn-glycerol 3-phosphate + Myristoyl-ACP (n-C14:0ACP) -> Acyl carrier protein + 1,2-ditetradecanoyl-sn-glycerol 3-phosphate  (cytosol)
   Genes: WP_013138485.1

10. Phosphatidate phosphatase (n-C14:0)
   H2O + 1,2-ditetradecanoyl-sn-glycerol 3-phosphate -> 1,2-Diacyl-sn-glycerol (ditetradecanoyl, n-C14:0) + Phosphate  (cytosol)

11. Diacylglycerol kinase (n-C14:0)
   1,2-Diacyl-sn-glycerol (ditetradecanoyl, n-C14:0) + ATP -> ADP + H+ + 1,2-ditetradecanoyl-sn-glycerol 3-phosphate  (cytosol)
   Genes: WP_041407509.1

12. Glycerol-3-phosphate acyltransferase (C14:1), EC 2.3.1.15
   Glycerol 3-phosphate + Cis-tetradec-7-enoyl-[acyl-carrier protein] (n-C14:1) -> 1-tetradec-7-enoyl-sn-glycerol 3-phosphate + Acyl carrier protein  (cytosol)

13. 1-tetradec-7-enoyl-sn-glycerol 3-phosphate O-acyltransferase (n-C14:1), EC 2.3.1.51
   1-tetradec-7-enoyl-sn-glycerol 3-phosphate + Cis-tetradec-7-enoyl-[acyl-carrier protein] (n-C14:1) -> Acyl carrier protein + 1,2-ditetradec-7-enoyl-sn-glycerol 3-phosphate  (cytosol)
   Genes: WP_013138485.1

14. Phosphatidate phosphatase (n-C14:1)
   H2O + 1,2-ditetradec-7-enoyl-sn-glycerol 3-phosphate -> 1,2-Diacyl-sn-glycerol (ditetradec-7-enoyl, n-C14:1) + Phosphate  (cytosol)

15. Diacylglycerol kinase (n-C14:1)
   1,2-Diacyl-sn-glycerol (ditetradec-7-enoyl, n-C14:1) + ATP -> ADP + H+ + 1,2-ditetradec-7-enoyl-sn-glycerol 3-phosphate  (cytosol)
   Genes: WP_041407509.1

16. Glycerol-3-phosphate acyltransferase (C16:0), EC 2.3.1.15
   Glycerol 3-phosphate + Palmitoyl-ACP (n-C16:0ACP) -> 1-hexadecanoyl-sn-glycerol 3-phosphate + Acyl carrier protein  (cytosol)

17. 1-hexadecanoyl-sn-glycerol 3-phosphate O-acyltransferase (n-C16:0), EC 2.3.1.51
   1-hexadecanoyl-sn-glycerol 3-phosphate + Palmitoyl-ACP (n-C16:0ACP) -> Acyl carrier protein + 1,2-dihexadecanoyl-sn-glycerol 3-phosphate  (cytosol)
   Genes: WP_013138485.1 or WP_083777911.1

18. CDP-diacylglycerol synthetase (n-C16:0), EC 2.7.7.41
   CTP + H+ + 1,2-dihexadecanoyl-sn-glycerol 3-phosphate -> CDP-1,2-dihexadecanoylglycerol + Diphosphate  (cytosol)
   Genes: WP_013139545.1

19. CDPPT160
   CDP-1,2-dihexadecanoylglycerol + Myo-Inositol -> CMP + H+ + Phosphatidyl 1D myo inositol  (cytosol)
   Genes: WP_013138719.1

20. Phosphatidylglycerol synthase (n-C16:0), EC 2.7.8.5
   CDP-1,2-dihexadecanoylglycerol + Glycerol 3-phosphate -> CMP + H+ + Phosphatidylglycerophosphate (dihexadecanoyl, n-C16:0)  (cytosol)
   Genes: WP_013137860.1 or WP_013139174.1

21. Phosphatidylserine syntase (n-C16:0), EC 2.7.8.8
   CDP-1,2-dihexadecanoylglycerol + L-Serine -> CMP + H+ + Phosphatidylserine (dihexadecanoyl, n-C16:0)  (cytosol)
   Genes: WP_013137343.1

22. Phosphatidylserine decarboxylase (n-C16:0), EC 4.1.1.65
   H+ + Phosphatidylserine (dihexadecanoyl, n-C16:0) -> CO2 + Phosphatidylethanolamine (dihexadecanoyl, n-C16:0)  (cytosol)
   Genes: WP_013137344.1

23. Phosphatidate phosphatase (n-C16:0), EC 3.1.3.4
   H2O + 1,2-dihexadecanoyl-sn-glycerol 3-phosphate -> 1,2-Diacyl-sn-glycerol (dihexadecanoyl, n-C16:0) + Phosphate  (cytosol)
   Genes: WP_013138623.1

24. Diacylglycerol kinase (n-C16:0), EC 2.7.1.107
   1,2-Diacyl-sn-glycerol (dihexadecanoyl, n-C16:0) + ATP -> ADP + H+ + 1,2-dihexadecanoyl-sn-glycerol 3-phosphate  (cytosol)
   Genes: WP_041407509.1

25. Glycerol-3-phosphate acyltransferase (C16:1), EC 2.3.1.15
   Glycerol 3-phosphate + Cis-hexadec-9-enoyl-[acyl-carrier protein] (n-C16:1) -> 1-hexadec-9-enoyl-sn-glycerol 3-phosphate + Acyl carrier protein  (cytosol)

26. 1-hexadec-7-enoyl-sn-glycerol 3-phosphate O-acyltransferase (n-C16:1), EC 2.3.1.51
   1-hexadec-9-enoyl-sn-glycerol 3-phosphate + Cis-hexadec-9-enoyl-[acyl-carrier protein] (n-C16:1) -> Acyl carrier protein + 1,2-dihexadec-9-enoyl-sn-glycerol 3-phosphate  (cytosol)
   Genes: WP_013138485.1

27. Phosphatidate phosphatase (n-C16:1)
   H2O + 1,2-dihexadec-9-enoyl-sn-glycerol 3-phosphate -> 1,2-Diacyl-sn-glycerol (dihexadec-9-enoyl, n-C16:1) + Phosphate  (cytosol)

28. Diacylglycerol kinase (n-C16:1)
   1,2-Diacyl-sn-glycerol (dihexadec-9-enoyl, n-C16:1) + ATP -> ADP + H+ + 1,2-dihexadec-9-enoyl-sn-glycerol 3-phosphate  (cytosol)
   Genes: WP_041407509.1

29. Glycerol-3-phosphate acyltransferase (C18:0), EC 2.3.1.15
   Glycerol 3-phosphate + Octadecanoyl-ACP (n-C18:0ACP) -> 1-octadecanoyl-sn-glycerol 3-phosphate + Acyl carrier protein  (cytosol)

30. 1-octadecanoyl-sn-glycerol 3-phosphate O-acyltransferase (n-C18:0), EC 2.3.1.51
   1-octadecanoyl-sn-glycerol 3-phosphate + Octadecanoyl-ACP (n-C18:0ACP) -> Acyl carrier protein + 1,2-dioctadecanoyl-sn-glycerol 3-phosphate  (cytosol)
   Genes: WP_013138485.1

31. CDP-diacylglycerol synthetase (n-C18:0), EC 2.7.7.41
   CTP + H+ + 1,2-dioctadecanoyl-sn-glycerol 3-phosphate -> CDP-1,2-dioctadecanoylglycerol + Diphosphate  (cytosol)

32. Phosphatidylserine syntase (n-C18:0), EC 2.7.8.8
   CDP-1,2-dioctadecanoylglycerol + L-Serine -> CMP + H+ + Phosphatidylserine (dioctadecanoyl, n-C18:0)  (cytosol)
   Genes: WP_013137343.1

33. Phosphatidylserine decarboxylase (n-C18:0), EC 4.1.1.65
   H+ + Phosphatidylserine (dioctadecanoyl, n-C18:0) -> CO2 + Phosphatidylethanolamine (dioctadecanoyl, n-C18:0)  (cytosol)
   Genes: WP_013137344.1

34. Phosphatidate phosphatase (n-C18:0)
   H2O + 1,2-dioctadecanoyl-sn-glycerol 3-phosphate -> 1,2-Diacyl-sn-glycerol (dioctadecanoyl, n-C18:0) + Phosphate  (cytosol)

35. Diacylglycerol kinase (n-C18:0)
   1,2-Diacyl-sn-glycerol (dioctadecanoyl, n-C18:0) + ATP -> ADP + H+ + 1,2-dioctadecanoyl-sn-glycerol 3-phosphate  (cytosol)
   Genes: WP_041407509.1

36. Glycerol-3-phosphate acyltransferase (C18:1), EC 2.3.1.15
   Glycerol 3-phosphate + Cis-octadec-11-enoyl-[acyl-carrier protein] (n-C18:1) -> 1-octadec-11-enoyl-sn-glycerol 3-phosphate + Acyl carrier protein  (cytosol)

37. 1-octadec-7-enoyl-sn-glycerol 3-phosphate O-acyltransferase (n-C18:1), EC 2.3.1.51
   1-octadec-11-enoyl-sn-glycerol 3-phosphate + Cis-octadec-11-enoyl-[acyl-carrier protein] (n-C18:1) -> Acyl carrier protein + 1,2-dioctadec-11-enoyl-sn-glycerol 3-phosphate  (cytosol)
   Genes: WP_013138485.1

38. Phosphatidate phosphatase (n-C18:1)
   H2O + 1,2-dioctadec-11-enoyl-sn-glycerol 3-phosphate -> 1,2-Diacyl-sn-glycerol (dioctadec-11-enoyl, n-C18:1) + Phosphate  (cytosol)

39. Diacylglycerol kinase (n-C18:1)
   1,2-Diacyl-sn-glycerol (dioctadec-11-enoyl, n-C18:1) + ATP -> ADP + H+ + 1,2-dioctadec-11-enoyl-sn-glycerol 3-phosphate  (cytosol)
   Genes: WP_041407509.1

40. Glycerol-3-phosphate dehydrogenase (NAD), EC 1.1.1.94
   Glycerol 3-phosphate + NAD+ <-> Dihydroxyacetone phosphate + H+ + NADH  (cytosol)
   Genes: WP_013137184.1 or WP_013137694.1 or WP_041407682.1

41. Lysophospholipase L2 (2-acylglycerophosphotidate, n-C14:0), EC 3.1.1.5
   2-tetradecanoyl-sn-glycerol 3-phosphate + H2O -> Glycerol 3-phosphate + 2 H+ + Tetradecanoate (n-C14:0)  (cytosol)
   Genes: WP_013137357.1

42. 2-acyl-glycerophospho-ethanolamine acyltransferase (n-C14:0)
   2-Acyl-sn-glycero-3-phosphoethanolamine (n-C14:0) + ATP + Tetradecanoate (n-C14:0) -> AMP + Phosphatidylethanolamine (ditetradecanoyl, n-C14:0) + Diphosphate  (cytosol)
   Genes: WP_013137040.1

43. 2-acyl-glycerophospho-glycerol acyltransferase (n-C14:0)
   2-Acyl-sn-glycero-3-phosphoglycerol (n-C14:0) + ATP + Tetradecanoate (n-C14:0) -> AMP + Phosphatidylglycerol (ditetradecanoyl, n-C14:0) + Diphosphate  (cytosol)
   Genes: WP_013137040.1

44. Lysophospholipase L2 (2-acylglycerophosphotidate, n-C14:1), EC 3.1.1.5
   2-tetradec-7-enoyl-sn-glycerol 3-phosphate + H2O -> Glycerol 3-phosphate + 2 H+ + Tetradecenoate (n-C14:1)  (cytosol)
   Genes: WP_013137357.1

45. 2-acyl-glycerophospho-ethanolamine acyltransferase (n-C14:1)
   2-Acyl-sn-glycero-3-phosphoethanolamine (n-C14:1) + ATP + Tetradecenoate (n-C14:1) -> AMP + Phosphatidylethanolamine (ditetradec-7-enoyl, n-C14:1) + Diphosphate  (cytosol)
   Genes: WP_013137040.1

46. 2-acyl-glycerophospho-glycerol acyltransferase (n-C14:1)
   2-Acyl-sn-glycero-3-phosphoglycerol (n-C14:1) + ATP + Tetradecenoate (n-C14:1) -> AMP + Phosphatidylglycerol (ditetradec-7-enoyl, n-C14:1) + Diphosphate  (cytosol)
   Genes: WP_013137040.1

47. Lysophospholipase L2 (2-acylglycerophosphotidate, n-C16:0), EC 3.1.1.5
   2-hexadecanoyl-sn-glycerol 3-phosphate + H2O -> Glycerol 3-phosphate + 2 H+ + Hexadecanoate (n-C16:0)  (cytosol)
   Genes: WP_013137357.1

48. 2-acyl-glycerophospho-glycerol acyltransferase (n-C16:0)
   2-Acyl-sn-glycero-3-phosphoglycerol (n-C16:0) + ATP + Hexadecanoate (n-C16:0) -> AMP + Phosphatidylglycerol (dihexadecanoyl, n-C16:0) + Diphosphate  (cytosol)
   Genes: WP_013137040.1

49. Lysophospholipase L2 (2-acylglycerophosphotidate, n-C16:1)
   2-hexadec-9-enoyl-sn-glycerol 3-phosphate + H2O -> Glycerol 3-phosphate + 2 H+ + Hexadecenoate (n-C16:1)  (cytosol)
   Genes: WP_013137357.1

50. 2-acyl-glycerophospho-ethanolamine acyltransferase (n-C16:1)
   2-Acyl-sn-glycero-3-phosphoethanolamine (n-C16:1) + ATP + Hexadecenoate (n-C16:1) -> AMP + Phosphatidylethanolamine (dihexadec-9enoyl, n-C16:1) + Diphosphate  (cytosol)
   Genes: WP_013137040.1

51. 2-acyl-glycerophospho-glycerol acyltransferase (n-C16:1)
   2-Acyl-sn-glycero-3-phosphoglycerol (n-C16:1) + ATP + Hexadecenoate (n-C16:1) -> AMP + Phosphatidylglycerol (dihexadec-9-enoyl, n-C16:1) + Diphosphate  (cytosol)
   Genes: WP_013137040.1

52. Lysophospholipase L2 (2-acylglycerophosphotidate, n-C18:0), EC 3.1.1.5
   2-octadecanoyl-sn-glycerol 3-phosphate + H2O -> Glycerol 3-phosphate + 2 H+ + Octadecanoate (n-C18:0)  (cytosol)
   Genes: WP_013137357.1

53. 2-acyl-glycerophospho-glycerol acyltransferase (n-C18:0)
   2-Acyl-sn-glycero-3-phosphoglycerol (n-C18:0) + ATP + Octadecanoate (n-C18:0) -> AMP + Phosphatidylglycerol (dioctadecanoyl, n-C18:0) + Diphosphate  (cytosol)
   Genes: WP_013137040.1

54. Lysophospholipase L2 (2-acylglycerophosphotidate, n-C18:1)
   2-octadec-11-enoyl-sn-glycerol 3-phosphate + H2O -> Glycerol 3-phosphate + 2 H+ + Octadecenoate (n-C18:1)  (cytosol)
   Genes: WP_013137357.1

55. 2-acyl-glycerophospho-ethanolamine acyltransferase (n-C18:1)
   2-Acyl-sn-glycero-3-phosphoethanolamine (n-C18:1) + ATP + Octadecenoate (n-C18:1) -> AMP + Phosphatidylethanolamine (dioctadec-11-enoyl, n-C18:1) + Diphosphate  (cytosol)
   Genes: WP_013137040.1

56. Lysophospholipase L2 (2-acylglycerophosphoethanolamine, n-C16:0), EC 3.1.1.5
   2-Acyl-sn-glycero-3-phosphoethanolamine (n-C16:0) + H2O -> Sn-Glycero-3-phosphoethanolamine + H+ + Hexadecanoate (n-C16:0)  (cytosol)
   Genes: WP_013137357.1

57. Glycerophosphodiester phosphodiesterase (Glycerophosphoethanolamine), EC 3.1.4.46
   Sn-Glycero-3-phosphoethanolamine + H2O -> Ethanolamine + Glycerol 3-phosphate + H+  (cytosol)
   Genes: WP_013138702.1 or WP_013138974.1 or WP_013139761.1 or WP_013139838.1

58. Lysophospholipase L2 (2-acylglycerophosphoethanolamine, n-C18:0), EC 3.1.1.5
   2-Acyl-sn-glycero-3-phosphoethanolamine (n-C18:0) + H2O -> Sn-Glycero-3-phosphoethanolamine + H+ + Octadecanoate (n-C18:0)  (cytosol)
   Genes: WP_013137357.1

59. Lysophospholipase L2 (2-acylglycerophosphoglycerol, n-C16:0)
   2-Acyl-sn-glycero-3-phosphoglycerol (n-C16:0) + H2O -> Glycerophosphoglycerol + H+ + Hexadecanoate (n-C16:0)  (cytosol)
   Genes: WP_013137357.1

60. Glycerophosphodiester phosphodiesterase (Glycerophosphoglycerol), EC 3.1.4.46
   Glycerophosphoglycerol + H2O -> Glycerol + Glycerol 3-phosphate + H+  (cytosol)
   Genes: WP_013138974.1

61. Phosphatidylglycerol phosphate phosphatase (periplasm, n-C16:0), EC 3.1.3.27
   H2O + Phosphatidylglycerophosphate (dihexadecanoyl, n-C16:0) -> Phosphatidylglycerol (dihexadecanoyl, n-C16:0) + Phosphate  (periplasm)

62. Phospholipase A1 (phosphatidylglycerol, n-C16:0) (periplasm)
   H2O + Phosphatidylglycerol (dihexadecanoyl, n-C16:0) -> 2-Acyl-sn-glycero-3-phosphoglycerol (n-C16:0) + H+ + Hexadecanoate (n-C16:0)  (periplasm)

63. Phospholipase A1 (phosphatidate, n-C12:0) (periplasm), EC 3.1.1.32
   H2O + 1,2-didodecanoyl-sn-glycerol 3-phosphate -> 2-dodecanoyl-sn-glycerol 3-phosphate + Dodecanoate (n-C12:0)  (periplasm)

64. Phospholipase A1 (phosphatidate, n-C14:0) (periplasm), EC 3.1.1.32
   H2O + 1,2-ditetradecanoyl-sn-glycerol 3-phosphate -> 2-tetradecanoyl-sn-glycerol 3-phosphate + Tetradecanoate (n-C14:0)  (periplasm)

65. Phospholipase A1 (phosphatidate, n-C14:1) (periplasm), EC 3.1.1.32
   H2O + 1,2-ditetradec-7-enoyl-sn-glycerol 3-phosphate -> 2-tetradec-7-enoyl-sn-glycerol 3-phosphate + Tetradecenoate (n-C14:1)  (periplasm)

66. Phospholipase A1 (phosphatidate, n-C16:0) (periplasm), EC 3.1.1.32
   H2O + 1,2-dihexadecanoyl-sn-glycerol 3-phosphate -> 2-hexadecanoyl-sn-glycerol 3-phosphate + Hexadecanoate (n-C16:0)  (periplasm)

67. Phospholipase A1 (phosphatidate, n-C16:1) (periplasm)
   H2O + 1,2-dihexadec-9-enoyl-sn-glycerol 3-phosphate -> 2-hexadec-9-enoyl-sn-glycerol 3-phosphate + Hexadecenoate (n-C16:1)  (periplasm)

68. Phospholipase A1 (phosphatidate, n-C18:0) (periplasm), EC 3.1.1.32
   H2O + 1,2-dioctadecanoyl-sn-glycerol 3-phosphate -> 2-octadecanoyl-sn-glycerol 3-phosphate + Octadecanoate (n-C18:0)  (periplasm)

69. Phospholipase A1 (phosphatidate, n-C18:1) (periplasm)
   H2O + 1,2-dioctadec-11-enoyl-sn-glycerol 3-phosphate -> 2-octadec-11-enoyl-sn-glycerol 3-phosphate + Octadecenoate (n-C18:1)  (periplasm)

70. Phospholipase A1 (phosphatidylethanolamine, n-C12:0) (periplasm)
   H2O + Phosphatidylethanolamine (didodecanoyl, n-C12:0) -> 2-Acyl-sn-glycero-3-phosphoethanolamine (n-C12:0) + Dodecanoate (n-C12:0) + H+  (periplasm)

71. Phospholipase A1 (phosphatidylethanolamine, n-C14:0) (periplasm)
   H2O + Phosphatidylethanolamine (ditetradecanoyl, n-C14:0) -> 2-Acyl-sn-glycero-3-phosphoethanolamine (n-C14:0) + H+ + Tetradecanoate (n-C14:0)  (periplasm)

72. Phospholipase A1 (phosphatidylethanolamine, n-C14:1) (periplasm)
   H2O + Phosphatidylethanolamine (ditetradec-7-enoyl, n-C14:1) -> 2-Acyl-sn-glycero-3-phosphoethanolamine (n-C14:1) + H+ + Tetradecenoate (n-C14:1)  (periplasm)

73. Phospholipase A1 (phosphatidylethanolamine, n-C16:0) (periplasm), EC 3.1.1.32
   H2O + Phosphatidylethanolamine (dihexadecanoyl, n-C16:0) -> 2-Acyl-sn-glycero-3-phosphoethanolamine (n-C16:0) + H+ + Hexadecanoate (n-C16:0)  (periplasm)

74. Phospholipase A1 (phosphatidylethanolamine, n-C16:1) (periplasm)
   H2O + Phosphatidylethanolamine (dihexadec-9enoyl, n-C16:1) -> 2-Acyl-sn-glycero-3-phosphoethanolamine (n-C16:1) + H+ + Hexadecenoate (n-C16:1)  (periplasm)

75. Phospholipase A1 (phosphatidylethanolamine, n-C18:0) (periplasm), EC 3.1.1.32
   H2O + Phosphatidylethanolamine (dioctadecanoyl, n-C18:0) -> 2-Acyl-sn-glycero-3-phosphoethanolamine (n-C18:0) + H+ + Octadecanoate (n-C18:0)  (periplasm)

76. Phospholipase A1 (phosphatidylethanolamine, n-C18:1) (periplasm)
   H2O + Phosphatidylethanolamine (dioctadec-11-enoyl, n-C18:1) -> 2-Acyl-sn-glycero-3-phosphoethanolamine (n-C18:1) + H+ + Octadecenoate (n-C18:1)  (periplasm)

77. Phospholipase A1 (phosphatidylglycerol, n-C12:0) (periplasm)
   H2O + Phosphatidylglycerol (didodecanoyl, n-C12:0) -> 2-Acyl-sn-glycero-3-phosphoglycerol (n-C12:0) + Dodecanoate (n-C12:0) + H+  (periplasm)

78. Phospholipase A1 (phosphatidylglycerol, n-C14:0) (periplasm)
   H2O + Phosphatidylglycerol (ditetradecanoyl, n-C14:0) -> 2-Acyl-sn-glycero-3-phosphoglycerol (n-C14:0) + H+ + Tetradecanoate (n-C14:0)  (periplasm)

79. Phospholipase A1 (phosphatidylglycerol, n-C14:1) (periplasm)
   H2O + Phosphatidylglycerol (ditetradec-7-enoyl, n-C14:1) -> 2-Acyl-sn-glycero-3-phosphoglycerol (n-C14:1) + H+ + Tetradecenoate (n-C14:1)  (periplasm)

80. Phospholipase A1 (phosphatidylglycerol, n-C16:1) (periplasm)
   H2O + Phosphatidylglycerol (dihexadec-9-enoyl, n-C16:1) -> 2-Acyl-sn-glycero-3-phosphoglycerol (n-C16:1) + H+ + Hexadecenoate (n-C16:1)  (periplasm)

81. Phospholipase A1 (phosphatidylglycerol, n-C18:0) (periplasm)
   H2O + Phosphatidylglycerol (dioctadecanoyl, n-C18:0) -> 2-Acyl-sn-glycero-3-phosphoglycerol (n-C18:0) + H+ + Octadecanoate (n-C18:0)  (periplasm)

82. CDP-Diacylglycerol pyrophostatase (C16:0, C19:0)
   H2O + Cdp diacylglycerol (C16:0, C19:0) -> CMP + 2 H+ + 1,2-sn-glycerol 3-phosphate  (cytosol)

83. CDP-diacylglycerol synthetase (C16:0, C19:0)
   CTP + H+ + 1,2-sn-glycerol 3-phosphate -> Diphosphate + Cdp diacylglycerol (C16:0, C19:0)  (cytosol)
   Genes: WP_013139545.1

84. CDAPPA190
   H2O + Cdp diacylglycerol (C19:0, C19:0) -> CMP + 2 H+ + 1,2-sn-glycerol 3-phosphate  (cytosol)

85. DASYN190190
   CTP + H+ + 1,2-sn-glycerol 3-phosphate -> Diphosphate + Cdp diacylglycerol (C19:0, C19:0)  (cytosol)
   Genes: WP_013139545.1

Genes: WP_013137040.1, WP_013138485.1, WP_083777911.1, WP_013138719.1, WP_041407509.1, WP_013139545.1, WP_013137184.1, WP_013137694.1, WP_041407682.1, WP_013138702.1, WP_013138974.1, WP_013139761.1, WP_013139838.1, WP_013137357.1, WP_013138623.1, WP_013137860.1, WP_013139174.1, WP_013137344.1, WP_013137343.1

Subsystem: Glycerophospholipid metabolism